Organism: Lotus japonicus
Source: MapMan bin assignment (PLAZA 5.0)

Genes assigned to this bin (2):
- Lj3g0001131
- LjContig00315g0007302

MapMan bin: Cellular respiration > oxidative phosphorylation > ATP synthase complex > membrane MF0 subcomplex > subunit A6L
Identifier: 2.4.6.1.6
Parent bin: Cellular respiration > oxidative phosphorylation > ATP synthase complex > membrane MF0 subcomplex
